Glycolysis / Gluconeogenesis - Streptomyces fagopyri
KEGG pathway sfy00010
Organism: Streptomyces fagopyri (Prokaryotes > Bacteria > Actinomycetota > Streptomyces)
Derived from the reference map by orthology, which does not show that the pathway is active here.
Only part of this genome's gene assignments is listed here.
Class: Metabolism > Carbohydrate metabolism

[Glycolysis (Embden-Meyerhof pathway), glucose => pyruvate (module M00001, complete in this genome)]
Step 1: alpha-D-Glucose => alpha-D-Glucose 6-phosphate. ATP + alpha-D-Glucose <=> ADP + alpha-D-Glucose 6-phosphate (R01786, EC 2.7.1.2). Catalysed by glucokinase: GFH48_02160, GFH48_10125, GFH48_22525, GFH48_29300, GFH48_35975. Alternatively: Polyphosphate + alpha-D-Glucose <=> Polyphosphate + alpha-D-Glucose 6-phosphate (R02189, EC 2.7.1.63). Catalysed by polyphosphate glucokinase: GFH48_15645.
Step 2: alpha-D-Glucose 6-phosphate <=> D-Fructose 6-phosphate (R13199, EC 5.3.1.9). Catalysed by glucose-6-phosphate isomerase: GFH48_08820, GFH48_30410.
Step 3: D-Fructose 6-phosphate => D-Fructose 1,6-bisphosphate. Reaction R00756 or R05805.
Step 4: D-Fructose 1,6-bisphosphate <=> Glycerone phosphate + D-Glyceraldehyde 3-phosphate (R01068, EC 4.1.2.13). Catalysed by fructose-bisphosphate aldolase, class II: fbaA (GFH48_19535).
Step 5: Glycerone phosphate <=> D-Glyceraldehyde 3-phosphate. D-Glyceraldehyde 3-phosphate <=> Glycerone phosphate (R01015, EC 5.3.1.1). Catalysed by triosephosphate isomerase (TIM): GFH48_30390.
Step 6: D-Glyceraldehyde 3-phosphate <=> 3-Phospho-D-glyceroyl phosphate. D-Glyceraldehyde 3-phosphate + Orthophosphate + NAD+ <=> 3-Phospho-D-glyceroyl phosphate + NADH + H+ (R01061, EC 1.2.1.12). Catalysed by glyceraldehyde 3-phosphate dehydrogenase (phosphorylating): gap (GFH48_30380).
Step 7: 3-Phospho-D-glyceroyl phosphate <=> 3-Phospho-D-glycerate. ATP + 3-Phospho-D-glycerate <=> ADP + 3-Phospho-D-glyceroyl phosphate (R01512, EC 2.7.2.3). Catalysed by phosphoglycerate kinase: pgk (GFH48_30385).
Step 8: 3-Phospho-D-glycerate <=> 2-Phospho-D-glycerate. 2-Phospho-D-glycerate <=> 3-Phospho-D-glycerate (R01518, EC 5.4.2.11). Catalysed by 2,3-bisphosphoglycerate-dependent phosphoglycerate mutase: GFH48_22215.
Step 9: 2-Phospho-D-glycerate <=> Phosphoenolpyruvate. Reaction R00658.
Step 10: Phosphoenolpyruvate => Pyruvate. ATP + Pyruvate <=> ADP + Phosphoenolpyruvate (R00200, EC 2.7.1.40). Catalysed by pyruvate kinase: pyk (GFH48_13865), pyk (GFH48_29970).

[Gluconeogenesis, oxaloacetate => fructose-6P (module M00003, complete in this genome)]
Step 1: Oxaloacetate => Phosphoenolpyruvate. GTP + Oxaloacetate <=> GDP + Phosphoenolpyruvate + CO2 (R00431, EC 4.1.1.32). Catalysed by phosphoenolpyruvate carboxykinase (GTP): GFH48_15995. Alternatively: ITP + Oxaloacetate <=> IDP + Phosphoenolpyruvate + CO2 (R00726, EC 4.1.1.32). Catalysed by phosphoenolpyruvate carboxykinase (GTP): GFH48_15995.
Step 2: Phosphoenolpyruvate <=> 2-Phospho-D-glycerate. Reaction R00658.
Step 3: 2-Phospho-D-glycerate <=> 3-Phospho-D-glycerate. Reaction R01518 (GFH48_22215), as in step 8 of module M00001.
Step 4: 3-Phospho-D-glycerate <=> 3-Phospho-D-glyceroyl phosphate. Reaction R01512 (pgk), as in step 7 of module M00001.
Step 5: 3-Phospho-D-glyceroyl phosphate <=> D-Glyceraldehyde 3-phosphate. Reaction R01061 (gap), as in step 6 of module M00001.
Step 6: D-Glyceraldehyde 3-phosphate <=> Glycerone phosphate. Reaction R01015 (GFH48_30390), as in step 5 of module M00001.
Step 7: Glycerone phosphate + D-Glyceraldehyde 3-phosphate <=> D-Fructose 1,6-bisphosphate. Reaction R01068 (fbaA), as in step 4 of module M00001.
Step 8: D-Fructose 1,6-bisphosphate => D-Fructose 6-phosphate. D-Fructose 1,6-bisphosphate + H2O <=> D-Fructose 6-phosphate + Orthophosphate (R00762, EC 3.1.3.11). Catalysed by fructose-1,6-bisphosphatase II: glpX (GFH48_15675).

[Pyruvate oxidation, pyruvate => acetyl-CoA (module M00307, complete in this genome)]
Step 1: Pyruvate + Thiamin diphosphate => 2-(alpha-Hydroxyethyl)thiamine diphosphate. Pyruvate + Thiamin diphosphate <=> 2-(alpha-Hydroxyethyl)thiamine diphosphate + CO2 (R00014, EC 1.2.4.1). Catalysed by pyruvate dehydrogenase E1 component: aceE (GFH48_27770), aceE (GFH48_29035), aceE (GFH48_38645).
Step 2: 2-(alpha-Hydroxyethyl)thiamine diphosphate + Enzyme N6-(lipoyl)lysine <=> [Dihydrolipoyllysine-residue acetyltransferase] S-acetyldihydrolipoyllysine + Thiamin diphosphate (R03270, EC 1.2.4.1). Catalysed by pyruvate dehydrogenase E1 component: aceE.
Step 3: [Dihydrolipoyllysine-residue acetyltransferase] S-acetyldihydrolipoyllysine <=> Acetyl-CoA + Enzyme N6-(dihydrolipoyl)lysine. Acetyl-CoA + Enzyme N6-(dihydrolipoyl)lysine <=> CoA + [Dihydrolipoyllysine-residue acetyltransferase] S-acetyldihydrolipoyllysine (R02569, EC 2.3.1.12). Catalysed by pyruvate dehydrogenase E2 component (dihydrolipoyllysine-residue acetyltransferase): sucB (GFH48_29045).
- Alternative to steps 1-3: Pyruvate => Acetyl-CoA. Pyruvate + CoA + NAD+ <=> Acetyl-CoA + CO2 + NADH + H+ (R00209, EC 1.2.1.104). Catalysed by pyruvate dehydrogenase E1 component: aceE; dihydrolipoyl dehydrogenase: lpdA (GFH48_05975), lpdA (GFH48_29050); pyruvate dehydrogenase E2 component (dihydrolipoyllysine-residue acetyltransferase): sucB. Alternatively: 2 Reduced ferredoxin + Acetyl-CoA + CO2 + 2 H+ <=> 2 Oxidized ferredoxin + Pyruvate + CoA (R01196, EC 1.2.7.11). Catalysed by 2-oxoglutarate/2-oxoacid ferredoxin oxidoreductase subunit alpha: GFH48_17775; 2-oxoglutarate/2-oxoacid ferredoxin oxidoreductase subunit beta: GFH48_17780.
Step 4: Enzyme N6-(dihydrolipoyl)lysine <=> Enzyme N6-(lipoyl)lysine. Enzyme N6-(dihydrolipoyl)lysine + NAD+ <=> Enzyme N6-(lipoyl)lysine + NADH + H+ (R07618, EC 1.8.1.4). Catalysed by dihydrolipoyl dehydrogenase: lpdA.

[Further reactions]
- alpha-D-Glucose <=> beta-D-Glucose (R01602, EC 5.1.3.3). Catalysed by aldose 1-epimerase: GFH48_19545.
- beta-D-Glucose => beta-D-Glucose 6-phosphate. ATP + beta-D-Glucose <=> ADP + beta-D-Glucose 6-phosphate (R01600, EC 2.7.1.2). Catalysed by glucokinase: GFH48_02160, GFH48_10125, GFH48_22525, GFH48_29300, GFH48_35975.
- beta-D-Glucose => beta-D-Glucose 6-phosphate. Polyphosphate + beta-D-Glucose <=> Polyphosphate + beta-D-Glucose 6-phosphate (R02187, EC 2.7.1.63). Catalysed by polyphosphate glucokinase: GFH48_15645.
- alpha-D-Glucose 6-phosphate <=> beta-D-Glucose 6-phosphate (R02739, EC 5.3.1.9). Catalysed by glucose-6-phosphate isomerase: GFH48_08820, GFH48_30410.
- alpha-D-Glucose 6-phosphate <=> beta-D-Fructose 6-phosphate (R02740, EC 5.3.1.9). Catalysed by glucose-6-phosphate isomerase: GFH48_08820, GFH48_30410.
- Pyruvate <=> Phosphoenolpyruvate. ATP + Pyruvate + Orthophosphate <=> AMP + Phosphoenolpyruvate + Diphosphate (R00206, EC 2.7.9.1). Catalysed by pyruvate, orthophosphate dikinase: GFH48_27370.
- Acetyl-CoA => Acetate. ATP + Acetate + CoA <=> ADP + Acetyl-CoA + Orthophosphate (R00229, EC 6.2.1.13). Catalysed by acetate---CoA ligase (ADP-forming): GFH48_23055.
- Acetate => Acetyl-CoA. ATP + Acetate + CoA <=> AMP + Diphosphate + Acetyl-CoA (R00235, EC 6.2.1.1). Catalysed by acetyl-CoA synthetase: GFH48_04645, GFH48_10385, acs (GFH48_19210).
- Acetaldehyde <=> Acetate. Acetaldehyde + NAD+ + H2O <=> Acetate + NADH + H+ (R00710, EC 1.2.1.3). Catalysed by aldehyde dehydrogenase (NAD+): GFH48_04640, GFH48_16330, GFH48_18780, GFH48_28260, GFH48_31770, GFH48_34730, GFH48_37430.
- Acetaldehyde <=> Acetate. Acetaldehyde + NADP+ + H2O <=> Acetate + NADPH + H+ (R00711, EC 1.2.1.-). Catalysed by aldehyde dehydrogenase: GFH48_35290.
- Ethanol <=> Acetaldehyde. Ethanol + NADP+ <=> Acetaldehyde + NADPH + H+ (R00746, EC 1.1.1.2). Catalysed by alcohol dehydrogenase (NADP+): GFH48_16160.
- Ethanol <=> Acetaldehyde. Ethanol + NAD+ <=> Acetaldehyde + NADH + H+ (R00754, EC 1.1.1.1). Catalysed by alcohol dehydrogenase: GFH48_01480, GFH48_04740; S-(hydroxymethyl)glutathione dehydrogenase / alcohol dehydrogenase: GFH48_28360, GFH48_31775; alcohol dehydrogenase, propanol-preferring: GFH48_33840, GFH48_34570, GFH48_37590.
- D-Glucose => alpha-D-Glucose 6-phosphate. Protein N(pi)-phospho-L-histidine + D-Glucose <=> Protein histidine + alpha-D-Glucose 6-phosphate (R02738, EC 2.7.1.199). Catalysed by sugar PTS system EIIA component: GFH48_33660.
- Salicin => Salicin 6-phosphate. Protein N(pi)-phospho-L-histidine + Salicin <=> Protein histidine + Salicin 6-phosphate (R04394, EC 2.7.1.-). Catalysed by sugar PTS system EIIA component: GFH48_33660.
- Salicin 6-phosphate => beta-D-Glucose 6-phosphate. Salicin 6-phosphate + H2O <=> Salicyl alcohol + beta-D-Glucose 6-phosphate (R05134, EC 3.2.1.86). Catalysed by 6-phospho-beta-glucosidase: GFH48_08740.
- Arbutin => Arbutin 6-phosphate. Protein N(pi)-phospho-L-histidine + Arbutin <=> Protein histidine + Arbutin 6-phosphate (R05132, EC 2.7.1.-). Catalysed by sugar PTS system EIIA component: GFH48_33660.
- Arbutin 6-phosphate => beta-D-Glucose 6-phosphate. Arbutin 6-phosphate + H2O <=> Hydroquinone + beta-D-Glucose 6-phosphate (R05133, EC 3.2.1.86). Catalysed by 6-phospho-beta-glucosidase: GFH48_08740.

[Modules complete in this genome]
- Glycolysis, core module involving three-carbon compounds (M00002)
- Gluconeogenesis, oxaloacetate => fructose-6P (M00003)
- Glycolysis (Embden-Meyerhof pathway), glucose => pyruvate (M00001)
- Pyruvate oxidation, pyruvate => acetyl-CoA (M00307)
